Organism: Olea europaea

Inferred computationally, by protein orthology, from the curated rice pathway; names of forms and residue numbers follow that pathway's proteins.

Steps (the source gives no order; links and order are inferred where one step's product is used by another):

(1) Synthesis of SAM
L-Met + H2O + ATP -> PPi + AdoMet + Pi
Takes place in: cytosol
Catalysed by: Homologues of SAM Synthase, methionine adenosyltransferase activity (EC 2.5.1.6)
Where:
  L-Met = L-methionine zwitterion
  AdoMet = S-adenosyl-L-methionine zwitterion
  Homologues of SAM Synthase = any of OE9A026427, OE9A057813, OE9A012177
Next: step 2

(2) Synthesis of nicotianamine
AdoMet -> 5'-methylthioadenosine + nicotianamine
Takes place in: cytosol
Catalysed by: Homologues of NAS2, nicotianamine synthase activity (EC 2.5.1.43)
Where:
  5'-methylthioadenosine = 5'-S-methyl-5'-thioadenosine
  nicotianamine = (S,S,S)-nicotianamine
  Homologues of NAS2 = any of OE9A059462, OE9A108390, OE9A120113, OE9A043283

Members (7): OE9A012177, OE9A026427, OE9A043283, OE9A057813, OE9A059462, OE9A108390, OE9A120113

Pathway: Mugineic acid biosynthesis
Plant Reactome R-OEU-9025754

Parent pathway: Response to iron deficiency